Organism: Marisediminicola antarctica. Proteins placed by automatic annotation (unreviewed entries).

Sub-pathway: L-glutamate 5-semialdehyde from L-glutamate
Step 1 of 2: glutamate 5-kinase (EC 2.7.2.11). Genes: proB (BHD05_09020, A0A7L5AI89)
  L-glutamate + ATP = L-glutamyl 5-phosphate + ADP [RHEA:14877]
Step 2 of 2: glutamate-5-semialdehyde dehydrogenase (EC 1.2.1.41). Genes: proA (BHD05_09025, A0A7L5AGT0)
  L-glutamate 5-semialdehyde + phosphate + NADP(+) = L-glutamyl 5-phosphate + NADPH + H(+) [RHEA:19541]

Sub-pathway: L-proline from L-glutamate 5-semialdehyde
Step 1 of 1: pyrroline-5-carboxylate reductase (EC 1.5.1.2). Genes: proC (BHD05_00965, A0A7L5AJF0)
  L-proline + NADP(+) = (S)-1-pyrroline-5-carboxylate + NADPH + 2 H(+) [RHEA:14109]
  L-proline + NAD(+) = (S)-1-pyrroline-5-carboxylate + NADH + 2 H(+) [RHEA:14105]

Not placed at a step:
Other members. Genes: BHD05_01415 (A0A7L5AE30)

Pathway: L-proline biosynthesis (amino-acid biosynthesis) in Marisediminicola antarctica.
